Fatty acid biosynthesis in Oreochromis niloticus

Class: Lipid metabolism. Proteins placed by automatic annotation (unreviewed entries).

Member: 3-hydroxyacyl-[acyl-carrier-protein] dehydratase (EC 4.2.1.59); 3-oxoacyl-[acyl-carrier-protein] reductase (EC 1.1.1.100); beta-ketoacyl-[acyl-carrier-protein] synthase I (EC 2.3.1.41); [acyl-carrier-protein] S-malonyltransferase (EC 2.3.1.39); enoyl-[acyl-carrier-protein] reductase (NADPH, Re-specific) (EC 1.3.1.39); enoyl-[acyl-carrier-protein] reductase (EC 1.3.1.104); oleoyl-[acyl-carrier-protein] hydrolase (EC 3.1.2.14); [acyl-carrier-protein] S-acetyltransferase (EC 2.3.1.38). Genes: fasn (A0A669BQD2)
  a (3R)-hydroxyacyl-[ACP] = a (2E)-enoyl-[ACP] + H2O [RHEA:13097]
  (3R)-hydroxydecanoyl-[ACP] = (2E)-decenoyl-[ACP] + H2O [RHEA:41860]
  a (3R)-hydroxyacyl-[ACP] + NADP(+) = a 3-oxoacyl-[ACP] + NADPH + H(+) [RHEA:17397]
  a fatty acyl-[ACP] + malonyl-[ACP] + H(+) = a 3-oxoacyl-[ACP] + holo-[ACP] + CO2 [RHEA:22836]
  holo-[ACP] + malonyl-CoA = malonyl-[ACP] + CoA [RHEA:41792]
  hexanoyl-[ACP] + malonyl-[ACP] + H(+) = 3-oxooctanoyl-[ACP] + holo-[ACP] + CO2 [RHEA:41836]
  decanoyl-[ACP] + malonyl-[ACP] + H(+) = 3-oxododecanoyl-[ACP] + holo-[ACP] + CO2 [RHEA:41868]
  dodecanoyl-[ACP] + malonyl-[ACP] + H(+) = 3-oxotetradecanoyl-[ACP] + holo-[ACP] + CO2 [RHEA:41884]
  tetradecanoyl-[ACP] + malonyl-[ACP] + H(+) = 3-oxohexadecanoyl-[ACP] + holo-[ACP] + CO2 [RHEA:41900]
  octanoyl-[ACP] + malonyl-[ACP] + H(+) = 3-oxodecanoyl-[ACP] + holo-[ACP] + CO2 [RHEA:41852]
  butanoyl-[ACP] + malonyl-[ACP] + H(+) = 3-oxohexanoyl-[ACP] + holo-[ACP] + CO2 [RHEA:41820]
  a 2,3-saturated acyl-[ACP] + NADP(+) = a (2E)-enoyl-[ACP] + NADPH + H(+) [RHEA:22564]
  (3R)-hydroxyhexadecanoyl-[ACP] = (2E)-hexadecenoyl-[ACP] + H2O [RHEA:41908]
  3-oxohexadecanoyl-[ACP] + NADPH + H(+) = (3R)-hydroxyhexadecanoyl-[ACP] + NADP(+) [RHEA:41904]
  (3R)-hydroxytetradecanoyl-[ACP] = (2E)-tetradecenoyl-[ACP] + H2O [RHEA:41892]
  (3R)-hydroxybutanoyl-[ACP] = (2E)-butenoyl-[ACP] + H2O [RHEA:41808]
  (3R)-hydroxydodecanoyl-[ACP] = (2E)-dodecenoyl-[ACP] + H2O [RHEA:41876]
  3-oxohexanoyl-[ACP] + NADPH + H(+) = (3R)-hydroxyhexanoyl-[ACP] + NADP(+) [RHEA:41824]
  hexadecanoyl-[ACP] + malonyl-[ACP] + H(+) = 3-oxooctadecanoyl-[ACP] + holo-[ACP] + CO2 [RHEA:41916]
  3-oxooctanoyl-[ACP] + NADPH + H(+) = (3R)-hydroxyoctanoyl-[ACP] + NADP(+) [RHEA:41840]
  (3R)-hydroxyoctanoyl-[ACP] = (2E)-octenoyl-[ACP] + H2O [RHEA:41844]
  (2E)-butenoyl-[ACP] + NADPH + H(+) = butanoyl-[ACP] + NADP(+) [RHEA:41812]
  (3R)-hydroxyhexanoyl-[ACP] = (2E)-hexenoyl-[ACP] + H2O [RHEA:41828]
  3-oxodecanoyl-[ACP] + NADPH + H(+) = (3R)-hydroxydecanoyl-[ACP] + NADP(+) [RHEA:41856]
  3-oxobutanoyl-[ACP] + NADPH + H(+) = (3R)-hydroxybutanoyl-[ACP] + NADP(+) [RHEA:41804]
  tetradecanoyl-[ACP] + H2O = tetradecanoate + holo-[ACP] + H(+) [RHEA:30123]
  hexadecanoyl-[ACP] + H2O = hexadecanoate + holo-[ACP] + H(+) [RHEA:41932]
  3-oxooctadecanoyl-[ACP] + NADPH + H(+) = (3R)-hydroxyoctadecanoyl-[ACP] + NADP(+) [RHEA:41920]
  acetyl-[ACP] + malonyl-[ACP] + H(+) = 3-oxobutanoyl-[ACP] + holo-[ACP] + CO2 [RHEA:41800]
  3-oxotetradecanoyl-[ACP] + NADPH + H(+) = (3R)-hydroxytetradecanoyl-[ACP] + NADP(+) [RHEA:41888]
  holo-[ACP] + acetyl-CoA = acetyl-[ACP] + CoA [RHEA:41788]
  (2E)-hexenoyl-[ACP] + NADPH + H(+) = hexanoyl-[ACP] + NADP(+) [RHEA:41832]
  (2E)-hexadecenoyl-[ACP] + NADPH + H(+) = hexadecanoyl-[ACP] + NADP(+) [RHEA:41912]
  3-oxododecanoyl-[ACP] + NADPH + H(+) = (3R)-hydroxydodecanoyl-[ACP] + NADP(+) [RHEA:41872]
  (2E)-octadecenoyl-[ACP] + NADPH + H(+) = octadecanoyl-[ACP] + NADP(+) [RHEA:41928]
  (2E)-tetradecenoyl-[ACP] + NADPH + H(+) = tetradecanoyl-[ACP] + NADP(+) [RHEA:41896]
  (2E)-octenoyl-[ACP] + NADPH + H(+) = octanoyl-[ACP] + NADP(+) [RHEA:41848]
  (3R)-hydroxyoctadecanoyl-[ACP] = (2E)-octadecenoyl-[ACP] + H2O [RHEA:41924]
  (2E)-decenoyl-[ACP] + NADPH + H(+) = decanoyl-[ACP] + NADP(+) [RHEA:41864]
  (2E)-dodecenoyl-[ACP] + NADPH + H(+) = dodecanoyl-[ACP] + NADP(+) [RHEA:41880]
Member: 3-hydroxyacyl-[acyl-carrier-protein] dehydratase (EC 4.2.1.59); 3-oxoacyl-[acyl-carrier-protein] reductase (EC 1.1.1.100); beta-ketoacyl-[acyl-carrier-protein] synthase I (EC 2.3.1.41); [acyl-carrier-protein] S-malonyltransferase (EC 2.3.1.39); enoyl-[acyl-carrier-protein] reductase (NADPH, Re-specific) (EC 1.3.1.39); enoyl-[acyl-carrier-protein] reductase (EC 1.3.1.104); oleoyl-[acyl-carrier-protein] hydrolase (EC 3.1.2.14); [acyl-carrier-protein] S-acetyltransferase (EC 2.3.1.38). Genes: fasn (A0A669EMN6)
  a (3R)-hydroxyacyl-[ACP] = a (2E)-enoyl-[ACP] + H2O [RHEA:13097]
  (3R)-hydroxydecanoyl-[ACP] = (2E)-decenoyl-[ACP] + H2O [RHEA:41860]
  a (3R)-hydroxyacyl-[ACP] + NADP(+) = a 3-oxoacyl-[ACP] + NADPH + H(+) [RHEA:17397]
  a fatty acyl-[ACP] + malonyl-[ACP] + H(+) = a 3-oxoacyl-[ACP] + holo-[ACP] + CO2 [RHEA:22836]
  holo-[ACP] + malonyl-CoA = malonyl-[ACP] + CoA [RHEA:41792]
  decanoyl-[ACP] + malonyl-[ACP] + H(+) = 3-oxododecanoyl-[ACP] + holo-[ACP] + CO2 [RHEA:41868]
  octanoyl-[ACP] + malonyl-[ACP] + H(+) = 3-oxodecanoyl-[ACP] + holo-[ACP] + CO2 [RHEA:41852]
  hexanoyl-[ACP] + malonyl-[ACP] + H(+) = 3-oxooctanoyl-[ACP] + holo-[ACP] + CO2 [RHEA:41836]
  dodecanoyl-[ACP] + malonyl-[ACP] + H(+) = 3-oxotetradecanoyl-[ACP] + holo-[ACP] + CO2 [RHEA:41884]
  tetradecanoyl-[ACP] + malonyl-[ACP] + H(+) = 3-oxohexadecanoyl-[ACP] + holo-[ACP] + CO2 [RHEA:41900]
  butanoyl-[ACP] + malonyl-[ACP] + H(+) = 3-oxohexanoyl-[ACP] + holo-[ACP] + CO2 [RHEA:41820]
  a 2,3-saturated acyl-[ACP] + NADP(+) = a (2E)-enoyl-[ACP] + NADPH + H(+) [RHEA:22564]
  (3R)-hydroxyhexadecanoyl-[ACP] = (2E)-hexadecenoyl-[ACP] + H2O [RHEA:41908]
  3-oxobutanoyl-[ACP] + NADPH + H(+) = (3R)-hydroxybutanoyl-[ACP] + NADP(+) [RHEA:41804]
  (3R)-hydroxyoctanoyl-[ACP] = (2E)-octenoyl-[ACP] + H2O [RHEA:41844]
  (2E)-butenoyl-[ACP] + NADPH + H(+) = butanoyl-[ACP] + NADP(+) [RHEA:41812]
  3-oxooctanoyl-[ACP] + NADPH + H(+) = (3R)-hydroxyoctanoyl-[ACP] + NADP(+) [RHEA:41840]
  3-oxohexadecanoyl-[ACP] + NADPH + H(+) = (3R)-hydroxyhexadecanoyl-[ACP] + NADP(+) [RHEA:41904]
  (3R)-hydroxybutanoyl-[ACP] = (2E)-butenoyl-[ACP] + H2O [RHEA:41808]
  (3R)-hydroxyhexanoyl-[ACP] = (2E)-hexenoyl-[ACP] + H2O [RHEA:41828]
  3-oxodecanoyl-[ACP] + NADPH + H(+) = (3R)-hydroxydecanoyl-[ACP] + NADP(+) [RHEA:41856]
  3-oxohexanoyl-[ACP] + NADPH + H(+) = (3R)-hydroxyhexanoyl-[ACP] + NADP(+) [RHEA:41824]
  hexadecanoyl-[ACP] + malonyl-[ACP] + H(+) = 3-oxooctadecanoyl-[ACP] + holo-[ACP] + CO2 [RHEA:41916]
  (3R)-hydroxydodecanoyl-[ACP] = (2E)-dodecenoyl-[ACP] + H2O [RHEA:41876]
  (3R)-hydroxytetradecanoyl-[ACP] = (2E)-tetradecenoyl-[ACP] + H2O [RHEA:41892]
  (2E)-octadecenoyl-[ACP] + NADPH + H(+) = octadecanoyl-[ACP] + NADP(+) [RHEA:41928]
  (2E)-octenoyl-[ACP] + NADPH + H(+) = octanoyl-[ACP] + NADP(+) [RHEA:41848]
  (3R)-hydroxyoctadecanoyl-[ACP] = (2E)-octadecenoyl-[ACP] + H2O [RHEA:41924]
  hexadecanoyl-[ACP] + H2O = hexadecanoate + holo-[ACP] + H(+) [RHEA:41932]
  3-oxooctadecanoyl-[ACP] + NADPH + H(+) = (3R)-hydroxyoctadecanoyl-[ACP] + NADP(+) [RHEA:41920]
  (2E)-hexenoyl-[ACP] + NADPH + H(+) = hexanoyl-[ACP] + NADP(+) [RHEA:41832]
  (2E)-hexadecenoyl-[ACP] + NADPH + H(+) = hexadecanoyl-[ACP] + NADP(+) [RHEA:41912]
  3-oxododecanoyl-[ACP] + NADPH + H(+) = (3R)-hydroxydodecanoyl-[ACP] + NADP(+) [RHEA:41872]
  tetradecanoyl-[ACP] + H2O = tetradecanoate + holo-[ACP] + H(+) [RHEA:30123]
  holo-[ACP] + acetyl-CoA = acetyl-[ACP] + CoA [RHEA:41788]
  (2E)-tetradecenoyl-[ACP] + NADPH + H(+) = tetradecanoyl-[ACP] + NADP(+) [RHEA:41896]
  (2E)-decenoyl-[ACP] + NADPH + H(+) = decanoyl-[ACP] + NADP(+) [RHEA:41864]
  (2E)-dodecenoyl-[ACP] + NADPH + H(+) = dodecanoyl-[ACP] + NADP(+) [RHEA:41880]
  acetyl-[ACP] + malonyl-[ACP] + H(+) = 3-oxobutanoyl-[ACP] + holo-[ACP] + CO2 [RHEA:41800]
  3-oxotetradecanoyl-[ACP] + NADPH + H(+) = (3R)-hydroxytetradecanoyl-[ACP] + NADP(+) [RHEA:41888]
Member: 3-hydroxyacyl-[acyl-carrier-protein] dehydratase (EC 4.2.1.59); 3-oxoacyl-[acyl-carrier-protein] reductase (EC 1.1.1.100); beta-ketoacyl-[acyl-carrier-protein] synthase I (EC 2.3.1.41); [acyl-carrier-protein] S-malonyltransferase (EC 2.3.1.39); enoyl-[acyl-carrier-protein] reductase (NADPH, Re-specific) (EC 1.3.1.39); enoyl-[acyl-carrier-protein] reductase (EC 1.3.1.104); oleoyl-[acyl-carrier-protein] hydrolase (EC 3.1.2.14); [acyl-carrier-protein] S-acetyltransferase (EC 2.3.1.38). Genes: fasn (I3JK02)
  a (3R)-hydroxyacyl-[ACP] = a (2E)-enoyl-[ACP] + H2O [RHEA:13097]
  (3R)-hydroxydecanoyl-[ACP] = (2E)-decenoyl-[ACP] + H2O [RHEA:41860]
  a (3R)-hydroxyacyl-[ACP] + NADP(+) = a 3-oxoacyl-[ACP] + NADPH + H(+) [RHEA:17397]
  a fatty acyl-[ACP] + malonyl-[ACP] + H(+) = a 3-oxoacyl-[ACP] + holo-[ACP] + CO2 [RHEA:22836]
  holo-[ACP] + malonyl-CoA = malonyl-[ACP] + CoA [RHEA:41792]
  tetradecanoyl-[ACP] + malonyl-[ACP] + H(+) = 3-oxohexadecanoyl-[ACP] + holo-[ACP] + CO2 [RHEA:41900]
  decanoyl-[ACP] + malonyl-[ACP] + H(+) = 3-oxododecanoyl-[ACP] + holo-[ACP] + CO2 [RHEA:41868]
  hexanoyl-[ACP] + malonyl-[ACP] + H(+) = 3-oxooctanoyl-[ACP] + holo-[ACP] + CO2 [RHEA:41836]
  octanoyl-[ACP] + malonyl-[ACP] + H(+) = 3-oxodecanoyl-[ACP] + holo-[ACP] + CO2 [RHEA:41852]
  dodecanoyl-[ACP] + malonyl-[ACP] + H(+) = 3-oxotetradecanoyl-[ACP] + holo-[ACP] + CO2 [RHEA:41884]
  butanoyl-[ACP] + malonyl-[ACP] + H(+) = 3-oxohexanoyl-[ACP] + holo-[ACP] + CO2 [RHEA:41820]
  a 2,3-saturated acyl-[ACP] + NADP(+) = a (2E)-enoyl-[ACP] + NADPH + H(+) [RHEA:22564]
  (3R)-hydroxyhexadecanoyl-[ACP] = (2E)-hexadecenoyl-[ACP] + H2O [RHEA:41908]
  (3R)-hydroxybutanoyl-[ACP] = (2E)-butenoyl-[ACP] + H2O [RHEA:41808]
  (3R)-hydroxyhexanoyl-[ACP] = (2E)-hexenoyl-[ACP] + H2O [RHEA:41828]
  3-oxodecanoyl-[ACP] + NADPH + H(+) = (3R)-hydroxydecanoyl-[ACP] + NADP(+) [RHEA:41856]
  3-oxooctanoyl-[ACP] + NADPH + H(+) = (3R)-hydroxyoctanoyl-[ACP] + NADP(+) [RHEA:41840]
  (3R)-hydroxytetradecanoyl-[ACP] = (2E)-tetradecenoyl-[ACP] + H2O [RHEA:41892]
  (2E)-butenoyl-[ACP] + NADPH + H(+) = butanoyl-[ACP] + NADP(+) [RHEA:41812]
  3-oxobutanoyl-[ACP] + NADPH + H(+) = (3R)-hydroxybutanoyl-[ACP] + NADP(+) [RHEA:41804]
  (3R)-hydroxydodecanoyl-[ACP] = (2E)-dodecenoyl-[ACP] + H2O [RHEA:41876]
  3-oxohexanoyl-[ACP] + NADPH + H(+) = (3R)-hydroxyhexanoyl-[ACP] + NADP(+) [RHEA:41824]
  hexadecanoyl-[ACP] + malonyl-[ACP] + H(+) = 3-oxooctadecanoyl-[ACP] + holo-[ACP] + CO2 [RHEA:41916]
  (3R)-hydroxyoctanoyl-[ACP] = (2E)-octenoyl-[ACP] + H2O [RHEA:41844]
  3-oxohexadecanoyl-[ACP] + NADPH + H(+) = (3R)-hydroxyhexadecanoyl-[ACP] + NADP(+) [RHEA:41904]
  3-oxooctadecanoyl-[ACP] + NADPH + H(+) = (3R)-hydroxyoctadecanoyl-[ACP] + NADP(+) [RHEA:41920]
  (2E)-octenoyl-[ACP] + NADPH + H(+) = octanoyl-[ACP] + NADP(+) [RHEA:41848]
  (3R)-hydroxyoctadecanoyl-[ACP] = (2E)-octadecenoyl-[ACP] + H2O [RHEA:41924]
  hexadecanoyl-[ACP] + H2O = hexadecanoate + holo-[ACP] + H(+) [RHEA:41932]
  (2E)-hexenoyl-[ACP] + NADPH + H(+) = hexanoyl-[ACP] + NADP(+) [RHEA:41832]
  (2E)-hexadecenoyl-[ACP] + NADPH + H(+) = hexadecanoyl-[ACP] + NADP(+) [RHEA:41912]
  (2E)-octadecenoyl-[ACP] + NADPH + H(+) = octadecanoyl-[ACP] + NADP(+) [RHEA:41928]
  holo-[ACP] + acetyl-CoA = acetyl-[ACP] + CoA [RHEA:41788]
  tetradecanoyl-[ACP] + H2O = tetradecanoate + holo-[ACP] + H(+) [RHEA:30123]
  3-oxododecanoyl-[ACP] + NADPH + H(+) = (3R)-hydroxydodecanoyl-[ACP] + NADP(+) [RHEA:41872]
  acetyl-[ACP] + malonyl-[ACP] + H(+) = 3-oxobutanoyl-[ACP] + holo-[ACP] + CO2 [RHEA:41800]
  3-oxotetradecanoyl-[ACP] + NADPH + H(+) = (3R)-hydroxytetradecanoyl-[ACP] + NADP(+) [RHEA:41888]
  (2E)-tetradecenoyl-[ACP] + NADPH + H(+) = tetradecanoyl-[ACP] + NADP(+) [RHEA:41896]
  (2E)-decenoyl-[ACP] + NADPH + H(+) = decanoyl-[ACP] + NADP(+) [RHEA:41864]
  (2E)-dodecenoyl-[ACP] + NADPH + H(+) = dodecanoyl-[ACP] + NADP(+) [RHEA:41880]
Member: 3-hydroxyacyl-[acyl-carrier-protein] dehydratase (EC 4.2.1.59); 3-oxoacyl-[acyl-carrier-protein] reductase (EC 1.1.1.100); beta-ketoacyl-[acyl-carrier-protein] synthase I (EC 2.3.1.41); [acyl-carrier-protein] S-malonyltransferase (EC 2.3.1.39); enoyl-[acyl-carrier-protein] reductase (NADPH, Re-specific) (EC 1.3.1.39); enoyl-[acyl-carrier-protein] reductase (EC 1.3.1.104); [acyl-carrier-protein] S-acetyltransferase (EC 2.3.1.38); oleoyl-[acyl-carrier-protein] hydrolase (EC 3.1.2.14). Genes: fasn (A0A669F9P4)
  a (3R)-hydroxyacyl-[ACP] = a (2E)-enoyl-[ACP] + H2O [RHEA:13097]
  (3R)-hydroxydecanoyl-[ACP] = (2E)-decenoyl-[ACP] + H2O [RHEA:41860]
  a (3R)-hydroxyacyl-[ACP] + NADP(+) = a 3-oxoacyl-[ACP] + NADPH + H(+) [RHEA:17397]
  a fatty acyl-[ACP] + malonyl-[ACP] + H(+) = a 3-oxoacyl-[ACP] + holo-[ACP] + CO2 [RHEA:22836]
  holo-[ACP] + malonyl-CoA = malonyl-[ACP] + CoA [RHEA:41792]
  tetradecanoyl-[ACP] + malonyl-[ACP] + H(+) = 3-oxohexadecanoyl-[ACP] + holo-[ACP] + CO2 [RHEA:41900]
  dodecanoyl-[ACP] + malonyl-[ACP] + H(+) = 3-oxotetradecanoyl-[ACP] + holo-[ACP] + CO2 [RHEA:41884]
  hexanoyl-[ACP] + malonyl-[ACP] + H(+) = 3-oxooctanoyl-[ACP] + holo-[ACP] + CO2 [RHEA:41836]
  decanoyl-[ACP] + malonyl-[ACP] + H(+) = 3-oxododecanoyl-[ACP] + holo-[ACP] + CO2 [RHEA:41868]
  octanoyl-[ACP] + malonyl-[ACP] + H(+) = 3-oxodecanoyl-[ACP] + holo-[ACP] + CO2 [RHEA:41852]
  butanoyl-[ACP] + malonyl-[ACP] + H(+) = 3-oxohexanoyl-[ACP] + holo-[ACP] + CO2 [RHEA:41820]
  a 2,3-saturated acyl-[ACP] + NADP(+) = a (2E)-enoyl-[ACP] + NADPH + H(+) [RHEA:22564]
  (3R)-hydroxyhexadecanoyl-[ACP] = (2E)-hexadecenoyl-[ACP] + H2O [RHEA:41908]
  (3R)-hydroxyhexanoyl-[ACP] = (2E)-hexenoyl-[ACP] + H2O [RHEA:41828]
  3-oxodecanoyl-[ACP] + NADPH + H(+) = (3R)-hydroxydecanoyl-[ACP] + NADP(+) [RHEA:41856]
  (3R)-hydroxytetradecanoyl-[ACP] = (2E)-tetradecenoyl-[ACP] + H2O [RHEA:41892]
  3-oxohexanoyl-[ACP] + NADPH + H(+) = (3R)-hydroxyhexanoyl-[ACP] + NADP(+) [RHEA:41824]
  hexadecanoyl-[ACP] + malonyl-[ACP] + H(+) = 3-oxooctadecanoyl-[ACP] + holo-[ACP] + CO2 [RHEA:41916]
  (3R)-hydroxybutanoyl-[ACP] = (2E)-butenoyl-[ACP] + H2O [RHEA:41808]
  3-oxobutanoyl-[ACP] + NADPH + H(+) = (3R)-hydroxybutanoyl-[ACP] + NADP(+) [RHEA:41804]
  (3R)-hydroxydodecanoyl-[ACP] = (2E)-dodecenoyl-[ACP] + H2O [RHEA:41876]
  3-oxooctanoyl-[ACP] + NADPH + H(+) = (3R)-hydroxyoctanoyl-[ACP] + NADP(+) [RHEA:41840]
  (2E)-butenoyl-[ACP] + NADPH + H(+) = butanoyl-[ACP] + NADP(+) [RHEA:41812]
  3-oxohexadecanoyl-[ACP] + NADPH + H(+) = (3R)-hydroxyhexadecanoyl-[ACP] + NADP(+) [RHEA:41904]
  (3R)-hydroxyoctanoyl-[ACP] = (2E)-octenoyl-[ACP] + H2O [RHEA:41844]
  3-oxooctadecanoyl-[ACP] + NADPH + H(+) = (3R)-hydroxyoctadecanoyl-[ACP] + NADP(+) [RHEA:41920]
  holo-[ACP] + acetyl-CoA = acetyl-[ACP] + CoA [RHEA:41788]
  (2E)-octenoyl-[ACP] + NADPH + H(+) = octanoyl-[ACP] + NADP(+) [RHEA:41848]
  (3R)-hydroxyoctadecanoyl-[ACP] = (2E)-octadecenoyl-[ACP] + H2O [RHEA:41924]
  (2E)-tetradecenoyl-[ACP] + NADPH + H(+) = tetradecanoyl-[ACP] + NADP(+) [RHEA:41896]
  (2E)-octadecenoyl-[ACP] + NADPH + H(+) = octadecanoyl-[ACP] + NADP(+) [RHEA:41928]
  tetradecanoyl-[ACP] + H2O = tetradecanoate + holo-[ACP] + H(+) [RHEA:30123]
  acetyl-[ACP] + malonyl-[ACP] + H(+) = 3-oxobutanoyl-[ACP] + holo-[ACP] + CO2 [RHEA:41800]
  3-oxotetradecanoyl-[ACP] + NADPH + H(+) = (3R)-hydroxytetradecanoyl-[ACP] + NADP(+) [RHEA:41888]
  (2E)-decenoyl-[ACP] + NADPH + H(+) = decanoyl-[ACP] + NADP(+) [RHEA:41864]
  (2E)-dodecenoyl-[ACP] + NADPH + H(+) = dodecanoyl-[ACP] + NADP(+) [RHEA:41880]
  hexadecanoyl-[ACP] + H2O = hexadecanoate + holo-[ACP] + H(+) [RHEA:41932]
  (2E)-hexenoyl-[ACP] + NADPH + H(+) = hexanoyl-[ACP] + NADP(+) [RHEA:41832]
  (2E)-hexadecenoyl-[ACP] + NADPH + H(+) = hexadecanoyl-[ACP] + NADP(+) [RHEA:41912]
  3-oxododecanoyl-[ACP] + NADPH + H(+) = (3R)-hydroxydodecanoyl-[ACP] + NADP(+) [RHEA:41872]
Member: very-long-chain 3-oxoacyl-CoA synthase (EC 2.3.1.199). Genes: ELOVL1 (I3J147), ELOVL4 (I3JJQ0), ELOVL7 (I3KD13)
  a very-long-chain acyl-CoA + malonyl-CoA + H(+) = a very-long-chain 3-oxoacyl-CoA + CO2 + CoA [RHEA:32727]
Member: very-long-chain 3-oxoacyl-CoA synthase (EC 2.3.1.199). Genes: ELOVL6 (I3IXR5)
  a very-long-chain acyl-CoA + malonyl-CoA + H(+) = a very-long-chain 3-oxoacyl-CoA + CO2 + CoA [RHEA:32727]
  hexadecanoyl-CoA + malonyl-CoA + H(+) = 3-oxooctadecanoyl-CoA + CO2 + CoA [RHEA:35315]
  (9Z,12Z,15Z)-octadecatrienoyl-CoA + malonyl-CoA + H(+) = (11Z,14Z,17Z)-3-oxoeicosatrienoyl-CoA + CO2 + CoA [RHEA:36523]
  (9Z)-octadecenoyl-CoA + malonyl-CoA + H(+) = 3-oxo-(11Z)-eicosenoyl-CoA + CO2 + CoA [RHEA:36511]
  (9Z,12Z)-octadecadienoyl-CoA + malonyl-CoA + H(+) = (11Z,14Z)-3-oxoicosa-11,14-dienoyl-CoA + CO2 + CoA [RHEA:36503]
  (9Z)-hexadecenoyl-CoA + malonyl-CoA + H(+) = 3-oxo-(11Z)-octadecenoyl-CoA + CO2 + CoA [RHEA:39675]
  tetradecanoyl-CoA + malonyl-CoA + H(+) = 3-oxohexadecanoyl-CoA + CO2 + CoA [RHEA:39167]
  dodecanoyl-CoA + malonyl-CoA + H(+) = 3-oxotetradecanoyl-CoA + CO2 + CoA [RHEA:60140]
Member: very-long-chain 3-oxoacyl-CoA synthase (EC 2.3.1.199). Genes: ELOVL6 (I3JJ39)
  a very-long-chain acyl-CoA + malonyl-CoA + H(+) = a very-long-chain 3-oxoacyl-CoA + CO2 + CoA [RHEA:32727]
  hexadecanoyl-CoA + malonyl-CoA + H(+) = 3-oxooctadecanoyl-CoA + CO2 + CoA [RHEA:35315]
  tetradecanoyl-CoA + malonyl-CoA + H(+) = 3-oxohexadecanoyl-CoA + CO2 + CoA [RHEA:39167]
  dodecanoyl-CoA + malonyl-CoA + H(+) = 3-oxotetradecanoyl-CoA + CO2 + CoA [RHEA:60140]
Member: very-long-chain 3-oxoacyl-CoA synthase (EC 2.3.1.199). Genes: LOC100697613 (A0A669CRB6)
  a very-long-chain acyl-CoA + malonyl-CoA + H(+) = a very-long-chain 3-oxoacyl-CoA + CO2 + CoA [RHEA:32727]
  hexadecanoyl-CoA + malonyl-CoA + H(+) = 3-oxooctadecanoyl-CoA + CO2 + CoA [RHEA:35315]
  dodecanoyl-CoA + malonyl-CoA + H(+) = 3-oxotetradecanoyl-CoA + CO2 + CoA [RHEA:60140]
  tetradecanoyl-CoA + malonyl-CoA + H(+) = 3-oxohexadecanoyl-CoA + CO2 + CoA [RHEA:39167]
Member: [acyl-carrier-protein] S-malonyltransferase (EC 2.3.1.39). Genes: mcat (I3JZP0), LOC100711629 (A0A669BHC3), pks1 (A0A669CAL4), ENSONIG00000031749.1 (A0A669CHV6)
  holo-[ACP] + malonyl-CoA = malonyl-[ACP] + CoA [RHEA:41792]
Member: very-long-chain (3R)-3-hydroxyacyl-CoA dehydratase (EC 4.2.1.134). Genes: hacd1 (I3JFK7), LOC100702753 (I3JJB7), hacd3 (I3KE40), hacd2 (A0A669CLW7)
  a very-long-chain (3R)-3-hydroxyacyl-CoA = a very-long-chain (2E)-enoyl-CoA + H2O [RHEA:45812]
  (3R)-hydroxyhexadecanoyl-CoA = (2E)-hexadecenoyl-CoA + H2O [RHEA:39159]
Other members. Genes: ENSONIG00000039732.1 (A0A669B271)
